# Nutrient uptake > metal homeostasis > iron > regulation > IRT1-ubiquitin ligase (IDF1)

Organism: Zea mays
Source: MapMan bin assignment (PLAZA 5.0)

Genes assigned to this bin (1):
- LOC109939596 (E3 ubiquitin-protein ligase ATL23)

Identifier: 25.4.2.1.3
Parent bin: Nutrient uptake > metal homeostasis > iron > regulation
